gibberellin biosynthesis IV (Gibberella fujikuroi) in Cladosiphon okamuranus
Subsystem of cokagem C.okamuranus carotenoid curated, a genome-scale metabolic model of Cladosiphon okamuranus. It holds 6 reactions and 16 genes.

1. ent-kaurene 19-hydroxylase (1.14.13.78-RXN)
   H+ + ent-kaurene + oxygen + NADPH => ent-kaurenol + H2O + NADP+  (cytosol)
   Genes: (g13259.t1) or (g13258.t1) or (g17199.t1) or (g13263.t1)

2. ent-kaurenol 19-dehydrogenase (RXN-5242)
   ent-kaurenol + NADPH + H+ + oxygen => ent-kaurenal + NADP+ + 2 H2O  (cytosol)
   Genes: (g13259.t1) or (g13258.t1) or (g17199.t1) or (g13263.t1)

3. ent-kaurenal 19-hydroxylase (RXN-7580)
   ent-kaurenal + oxygen + NADPH => H2O + ent-kaur-16-en-19-oate + NADP+  (cytosol)
   Genes: (g13259.t1) or (g13258.t1) or (g17199.t1) or (g13263.t1)

4. ent-kaurenoate monooxygenase (1.14.13.79-RXN)
   H+ + ent-kaur-16-en-19-oate + oxygen + NADPH => ent-7α-hydroxykaur-16-en-19-oate + H2O + NADP+  (cytosol)
   Genes: (g12686.t1) or (g18563.t1) or (g4142.t1) or (g12687.t1) or (g14467.t1) or (g11283.t1) or (g13113.t1) or (g4115.t1) or (g12684.t1) or (g14468.t1) or (g12685.t1) or (g12244.t1)

5. ent-7α-hydroxykaur-16-en-19-oate monooxygenase (RXN1F-160)
   ent-7α-hydroxykaur-16-en-19-oate + NADPH + H+ + oxygen => NADP+ + gibberellin A12-aldehyde + 2 H2O  (cytosol)
   Genes: (g12686.t1) or (g18563.t1) or (g4142.t1) or (g12687.t1) or (g14467.t1) or (g11283.t1) or (g4115.t1) or (g12684.t1) or (g14468.t1) or (g12685.t1) or (g13113.t1) or (g12244.t1)

6. GA12-aldehyde monooxygenase (RXN1F-161)
   gibberellin A12-aldehyde + NADPH + oxygen => H2O + gibberellin A12 + NADP+  (cytosol)
   Genes: (g12244.t1) or (g18563.t1) or (g4142.t1) or (g12686.t1) or (g12687.t1) or (g14467.t1) or (g11283.t1) or (g4115.t1) or (g12684.t1) or (g14468.t1) or (g12685.t1) or (g13113.t1)

Genes: g13259.t1, g13258.t1, g17199.t1, g13263.t1, g12686.t1, g18563.t1, g4142.t1, g12687.t1, g14467.t1, g11283.t1, g13113.t1, g4115.t1, g12684.t1, g14468.t1, g12685.t1, g12244.t1